Purine nucleoside salvage in Helcobacillus massiliensis

Class: Purine metabolism. Proteins placed by automatic annotation (unreviewed entries).

Member: purine-nucleoside phosphorylase (EC 2.4.2.1). Genes: FHX50_000188 (A0A839QT61)
  a purine 2'-deoxy-D-ribonucleoside + phosphate = a purine nucleobase + 2-deoxy-alpha-D-ribose 1-phosphate [RHEA:36431]
